Organism: Nitrincola nitratireducens. Proteins placed by automatic annotation (unreviewed entries).

Member: UDP-N-acetylglucosamine diphosphorylase (EC 2.7.7.23); glucosamine-1-phosphate N-acetyltransferase (EC 2.3.1.157). Genes: glmU_2 (D791_03045, W9V1P5)
  N-acetyl-alpha-D-glucosamine 1-phosphate + UTP + H(+) = UDP-N-acetyl-alpha-D-glucosamine + diphosphate [RHEA:13509]
  alpha-D-glucosamine 1-phosphate + acetyl-CoA = N-acetyl-alpha-D-glucosamine 1-phosphate + CoA + H(+) [RHEA:13725]
Member: UDP-3-O-(3-hydroxymyristoyl)glucosamine N-acyltransferase (EC 2.3.1.191). Genes: lpxD (D791_00934, W9V7H7)
  a UDP-3-O-[(3R)-3-hydroxyacyl]-alpha-D-glucosamine + a (3R)-hydroxyacyl-[ACP] = a UDP-2-N,3-O-bis[(3R)-3-hydroxyacyl]-alpha-D-glucosamine + holo-[ACP] + H(+) [RHEA:53836]
Member: lipid-A-disaccharide synthase (EC 2.4.1.182). Genes: lpxB (D791_00937, W9VNJ6)
  a lipid X + a UDP-2-N,3-O-bis[(3R)-3-hydroxyacyl]-alpha-D-glucosamine = a lipid A disaccharide + UDP + H(+) [RHEA:67828]

Pathway: LPS lipid A biosynthesis (bacterial outer membrane biogenesis) in Nitrincola nitratireducens.
